A KEGG organism pathway
Organism: Corynebacterium provencense (Prokaryotes > Bacteria > Actinomycetota > Corynebacterium)
Genes are placed on KEGG's reference pathway by orthology. The organism may not use every step.

## Reaction sequence 1
1. alpha-D-Glucose => alpha-D-Glucose 6-phosphate. ATP + alpha-D-Glucose <=> ADP + alpha-D-Glucose 6-phosphate (R01786, EC 2.7.1.2). Catalysed by glucokinase: glkA (Csp1_16720). Alternatively: Polyphosphate + alpha-D-Glucose <=> Polyphosphate + alpha-D-Glucose 6-phosphate (R02189, EC 2.7.1.63). Catalysed by polyphosphate glucokinase: ppgK (Csp1_12710).
2. alpha-D-Glucose 6-phosphate <=> D-Fructose 6-phosphate (R13199, EC 5.3.1.9). Catalysed by glucose-6-phosphate isomerase: pgi (Csp1_20520).
3. D-Fructose 6-phosphate => D-Fructose 1,6-bisphosphate. ATP + D-Fructose 6-phosphate <=> ADP + D-Fructose 1,6-bisphosphate (R00756, EC 2.7.1.11). Catalysed by 6-phosphofructokinase 2: lacC (Csp1_08320); ATP-dependent phosphofructokinase / diphosphate-dependent phosphofructokinase: pfkA (Csp1_10630).
4. D-Fructose 1,6-bisphosphate <=> Glycerone phosphate + D-Glyceraldehyde 3-phosphate (R01068, EC 4.1.2.13). Catalysed by fructose-bisphosphate aldolase, class II: fba (Csp1_23480).
5. Glycerone phosphate <=> D-Glyceraldehyde 3-phosphate. D-Glyceraldehyde 3-phosphate <=> Glycerone phosphate (R01015, EC 5.3.1.1). Catalysed by triosephosphate isomerase (TIM): tpiA (Csp1_13760).
6. D-Glyceraldehyde 3-phosphate <=> 3-Phospho-D-glyceroyl phosphate. D-Glyceraldehyde 3-phosphate + Orthophosphate + NAD+ <=> 3-Phospho-D-glyceroyl phosphate + NADH + H+ (R01061, EC 1.2.1.12). Catalysed by glyceraldehyde 3-phosphate dehydrogenase (phosphorylating): gap2 (Csp1_10120), gap (Csp1_13740).
7. 3-Phospho-D-glyceroyl phosphate <=> 3-Phospho-D-glycerate. ATP + 3-Phospho-D-glycerate <=> ADP + 3-Phospho-D-glyceroyl phosphate (R01512, EC 2.7.2.3). Catalysed by phosphoglycerate kinase: pgk (Csp1_13750).
8. 3-Phospho-D-glycerate <=> 2-Phospho-D-glycerate. 2-Phospho-D-glycerate <=> 3-Phospho-D-glycerate (R01518, EC 5.4.2.11). Catalysed by 2,3-bisphosphoglycerate-dependent phosphoglycerate mutase: gpmA_1 (Csp1_05130).
9. 2-Phospho-D-glycerate <=> Phosphoenolpyruvate. 2-Phospho-D-glycerate <=> Phosphoenolpyruvate + H2O (R00658, EC 4.2.1.11). Catalysed by enolase 1/2/3: eno (Csp1_09160).
10. Phosphoenolpyruvate => Pyruvate. ATP + Pyruvate <=> ADP + Phosphoenolpyruvate (R00200, EC 2.7.1.40). Catalysed by pyruvate kinase: pyk (Csp1_15960).

## Reaction sequence 2
1. Oxaloacetate => Phosphoenolpyruvate. GTP + Oxaloacetate <=> GDP + Phosphoenolpyruvate + CO2 (R00431, EC 4.1.1.32). Catalysed by phosphoenolpyruvate carboxykinase (GTP): pckG_1 (Csp1_24850), pckG_2 (Csp1_25270). Alternatively: ITP + Oxaloacetate <=> IDP + Phosphoenolpyruvate + CO2 (R00726, EC 4.1.1.32). Catalysed by phosphoenolpyruvate carboxykinase (GTP): pckG_1, pckG_2.
2. Phosphoenolpyruvate <=> 2-Phospho-D-glycerate. Reaction R00658 (eno), as in step 9 of reaction sequence 1.
3. 2-Phospho-D-glycerate <=> 3-Phospho-D-glycerate. Reaction R01518 (gpmA_1), as in step 8 of reaction sequence 1.
4. 3-Phospho-D-glycerate <=> 3-Phospho-D-glyceroyl phosphate. Reaction R01512 (pgk), as in step 7 of reaction sequence 1.
5. 3-Phospho-D-glyceroyl phosphate <=> D-Glyceraldehyde 3-phosphate. Reaction R01061 (gap2, gap), as in step 6 of reaction sequence 1.
6. D-Glyceraldehyde 3-phosphate <=> Glycerone phosphate. Reaction R01015 (tpiA), as in step 5 of reaction sequence 1.
7. Glycerone phosphate + D-Glyceraldehyde 3-phosphate <=> D-Fructose 1,6-bisphosphate. Reaction R01068 (fba), as in step 4 of reaction sequence 1.
8. D-Fructose 1,6-bisphosphate => D-Fructose 6-phosphate. D-Fructose 1,6-bisphosphate + H2O <=> D-Fructose 6-phosphate + Orthophosphate (R00762, EC 3.1.3.11). Catalysed by fructose-1,6-bisphosphatase II: glpX (Csp1_09660).

## Reaction sequence 3
1. Pyruvate + Thiamin diphosphate => 2-(alpha-Hydroxyethyl)thiamine diphosphate. Pyruvate + Thiamin diphosphate <=> 2-(alpha-Hydroxyethyl)thiamine diphosphate + CO2 (R00014, EC 1.2.4.1). Catalysed by pyruvate dehydrogenase E1 component: aceE (Csp1_17310).
2. 2-(alpha-Hydroxyethyl)thiamine diphosphate + Enzyme N6-(lipoyl)lysine <=> [Dihydrolipoyllysine-residue acetyltransferase] S-acetyldihydrolipoyllysine + Thiamin diphosphate (R03270, EC 1.2.4.1). Catalysed by pyruvate dehydrogenase E1 component: aceE.
3. [Dihydrolipoyllysine-residue acetyltransferase] S-acetyldihydrolipoyllysine <=> Acetyl-CoA + Enzyme N6-(dihydrolipoyl)lysine. Acetyl-CoA + Enzyme N6-(dihydrolipoyl)lysine <=> CoA + [Dihydrolipoyllysine-residue acetyltransferase] S-acetyldihydrolipoyllysine (R02569, EC 2.3.1.12). Catalysed by pyruvate dehydrogenase E2 component (dihydrolipoyllysine-residue acetyltransferase): aceF (Csp1_16900), pdhC (Csp1_18980).
  Alternative to steps 1-3: Pyruvate => Acetyl-CoA. Pyruvate + CoA + NAD+ <=> Acetyl-CoA + CO2 + NADH + H+ (R00209, EC 1.2.1.104). Catalysed by pyruvate dehydrogenase E1 component: aceE; dihydrolipoyl dehydrogenase: lpd (Csp1_04950), Csp1_18970; pyruvate dehydrogenase E2 component (dihydrolipoyllysine-residue acetyltransferase): aceF, pdhC.
4. Enzyme N6-(dihydrolipoyl)lysine <=> Enzyme N6-(lipoyl)lysine. Enzyme N6-(dihydrolipoyl)lysine + NAD+ <=> Enzyme N6-(lipoyl)lysine + NADH + H+ (R07618, EC 1.8.1.4). Catalysed by dihydrolipoyl dehydrogenase: lpd, Csp1_18970.

## Further reactions
  beta-D-Glucose => beta-D-Glucose 6-phosphate. ATP + beta-D-Glucose <=> ADP + beta-D-Glucose 6-phosphate (R01600, EC 2.7.1.2). Catalysed by glucokinase: glkA.
  beta-D-Glucose => beta-D-Glucose 6-phosphate. Polyphosphate + beta-D-Glucose <=> Polyphosphate + beta-D-Glucose 6-phosphate (R02187, EC 2.7.1.63). Catalysed by polyphosphate glucokinase: ppgK.
  alpha-D-Glucose 6-phosphate <=> beta-D-Glucose 6-phosphate (R02739, EC 5.3.1.9). Catalysed by glucose-6-phosphate isomerase: pgi.
  alpha-D-Glucose 6-phosphate <=> beta-D-Fructose 6-phosphate (R02740, EC 5.3.1.9). Catalysed by glucose-6-phosphate isomerase: pgi.
  D-Fructose 6-phosphate <=> D-Fructose 1,6-bisphosphate. Diphosphate + D-Fructose 6-phosphate <=> Orthophosphate + D-Fructose 1,6-bisphosphate (R00764, EC 2.7.1.90). Catalysed by ATP-dependent phosphofructokinase / diphosphate-dependent phosphofructokinase: pfkA.
  Pyruvate <=> Phosphoenolpyruvate. ATP + Pyruvate + H2O <=> AMP + Phosphoenolpyruvate + Orthophosphate (R00199, EC 2.7.9.2). Catalysed by pyruvate, water dikinase: ppsA_1 (Csp1_21430).
  Acetaldehyde <=> Acetate. Acetaldehyde + NAD+ + H2O <=> Acetate + NADH + H+ (R00710, EC 1.2.1.3). Catalysed by aldehyde dehydrogenase (NAD+): alkH (Csp1_01480).
  Acetaldehyde <=> Acetate. Acetaldehyde + NADP+ + H2O <=> Acetate + NADPH + H+ (R00711, EC 1.2.1.-). Catalysed by aldehyde dehydrogenase: ald1 (Csp1_01650).
  Ethanol <=> Acetaldehyde. Ethanol + NADP+ <=> Acetaldehyde + NADPH + H+ (R00746, EC 1.1.1.2). Catalysed by alcohol dehydrogenase (NADP+): adhA_1 (Csp1_16960).
  Ethanol <=> Acetaldehyde. Ethanol + NAD+ <=> Acetaldehyde + NADH + H+ (R00754, EC 1.1.1.1). Catalysed by alcohol dehydrogenase, propanol-preferring: adh (Csp1_01990), adhA_2 (Csp1_19430).
  D-Glucose => alpha-D-Glucose 6-phosphate. Protein N(pi)-phospho-L-histidine + D-Glucose <=> Protein histidine + alpha-D-Glucose 6-phosphate (R02738, EC 2.7.1.199). Catalysed by sugar PTS system EIIA component: bglF (Csp1_23610).
  Salicin => Salicin 6-phosphate. Protein N(pi)-phospho-L-histidine + Salicin <=> Protein histidine + Salicin 6-phosphate (R04394, EC 2.7.1.-). Catalysed by sugar PTS system EIIA component: bglF.
  Arbutin => Arbutin 6-phosphate. Protein N(pi)-phospho-L-histidine + Arbutin <=> Protein histidine + Arbutin 6-phosphate (R05132, EC 2.7.1.-). Catalysed by sugar PTS system EIIA component: bglF.

## Compounds on the reference map, across all species
Pyruvate; Acetyl-CoA; D-Glucose; Acetate; Oxaloacetate; Thiamin diphosphate; Phosphoenolpyruvate; Acetaldehyde; D-Fructose 6-phosphate; D-Glucose 1-phosphate; Glycerone phosphate; D-Glyceraldehyde 3-phosphate; (S)-Lactate; 3-Phospho-D-glycerate; beta-D-Glucose; 3-Phospho-D-glyceroyl phosphate; alpha-D-Glucose; D-Fructose 1,6-bisphosphate; Ethanol; 2-Phospho-D-glycerate; alpha-D-Glucose 6-phosphate; 2,3-Bisphospho-D-glycerate; beta-D-Glucose 6-phosphate; Salicin; 2-(alpha-Hydroxyethyl)thiamine diphosphate; Arbutin; Arbutin 6-phosphate; Salicin 6-phosphate; Enzyme N6-(lipoyl)lysine; Enzyme N6-(dihydrolipoyl)lysine; [Dihydrolipoyllysine-residue acetyltransferase] S-acetyldihydrolipoyllysine

The pathway described above: Glycolysis / Gluconeogenesis - Corynebacterium provencense
KEGG pathway cpre00010
Class: Metabolism > Carbohydrate metabolism

Glycolysis is the process of converting glucose into pyruvate and generating small amounts of ATP (energy) and NADH (reducing power). It is a central pathway that produces important precursor metabolites: six-carbon compounds of glucose-6P and fructose-6P and three-carbon compounds of glycerone-P, glyceraldehyde-3P, glycerate-3P, phosphoenolpyruvate, and pyruvate. Acetyl-CoA, another important precursor metabolite, is produced by oxidative decarboxylation of pyruvate. When the enzyme genes of this pathway are examined in completely sequenced genomes, the reaction steps of three-carbon compounds from glycerone-P to pyruvate form a conserved core module, which is found in almost all organisms and which sometimes contains operon structures in bacterial genomes. Gluconeogenesis is a synthesis pathway of glucose from noncarbohydrate precursors. It is essentially a reversal of glycolysis with minor variations of alternative paths.

## Modules complete in this genome
  Glycolysis, core module involving three-carbon compounds (M00002)
  Gluconeogenesis, oxaloacetate => fructose-6P (M00003)
  Glycolysis (Embden-Meyerhof pathway), glucose => pyruvate (M00001)
  Pyruvate oxidation, pyruvate => acetyl-CoA (M00307)

## Related pathways
  Citrate cycle (TCA cycle); Pentose phosphate pathway; Starch and sucrose metabolism; Pyruvate metabolism; Propanoate metabolism; Carbon fixation by Calvin cycle
